# RNA processing > pre-mRNA splicing > U2-type-intron-specific major spliceosome > U2 small nuclear ribonucleoprotein particle (snRNP) > pre-mRNA splicing factor (SPF30)

Organism: Quercus lobata
Source: MapMan bin assignment (PLAZA 5.0)

Genes assigned to this bin (1):
- LOC115977650 (nucleic acid binding/RNA binding protein)

Identifier: 16.2.1.2.6
Parent bin: RNA processing > pre-mRNA splicing > U2-type-intron-specific major spliceosome > U2 small nuclear ribonucleoprotein particle (snRNP)
